Organism: Beta vulgaris subsp. vulgaris
Source: MapMan bin assignment (MapMan store resource 534)

Genes assigned to this bin (1):
- bv1_007570_emac

MapMan bin: Chromatin organisation > histone chaperone activities > histone chaperone (CHZ)
Identifier: 12.2.9
Parent bin: Chromatin organisation > histone chaperone activities
